Ubiquinone and other terpenoid-quinone biosynthesis in Gardnerella piotii
Subsystem of 2792977.4 (emmamglass/bacterialvaginosis_interactions), a genome-scale metabolic model of Gardnerella piotii. It holds 7 reactions and 4 genes.
The model file names no subsystems; reactions are grouped by the subsystem or pathway that their identifiers have in BiGG, VMH, KEGG or MetaCyc, so a group may be only a fragment of its pathway.
Gene identifiers with a prefix, such as gvh:HMPREF9231_0993, appear to be sequence matches in KEGG and can belong to other species.

1. rxn04673, EC 2.5.1.-
   1-4-Dihydroxy-2-naphthoate + Phytyl diphosphate => Demethylphylloquinone + CO2 + PPi + 2 H+  (cytosol)
   Genes: gvh:HMPREF9231_0993

2. rxn04674, EC 2.1.1.163
   S-Adenosyl-L-methionine + Demethylphylloquinone => Vitamin K1 + S-Adenosyl-homocysteine + H+  (cytosol)
   Genes: limn:HKT17_03515

3. R08774, EC 2.1.1.201
   2-Polyprenyl-6-methoxy-1,4-benzoquinone + S-Adenosyl-L-methionine <=> 2-Polyprenyl-3-methyl-6-methoxy-1,4-benzoquinone + S-Adenosyl-homocysteine + H+  (cytosol)
   Genes: limn:HKT17_03515

4. S-Adenosyl-L-Methione:Demethylmenaquinone Methyltransferase, EC 2.1.1.163
   S-Adenosyl-L-methionine + 2dmmq7 <=> mql7 + S-Adenosyl-homocysteine + H+  (cytosol)
   Genes: limn:HKT17_03515

5. S-adenosyl-L-methione:demethylmenaquinol methyltransferase, EC 2.1.1.163
   Demethylmenaquinol + S-Adenosyl-L-methionine <=> Menaquinol + S-Adenosyl-homocysteine + H+  (cytosol)
   Genes: limn:HKT17_03515

6. Tyrosine Transaminase, EC 2.6.1.1, 2.6.1.5, 2.6.1.57
   L-Tyrosine + 2-Oxoglutarate <=> p-hydroxyphenylpyruvate + L-Glutamate  (cytosol)
   Genes: gvg:HMPREF0421_20325 or gvh:HMPREF9231_0222

7. rxn03397_c, EC 2.1.1.201
   2-Octaprenyl-6-methoxy-1,4-benzoquinone + S-Adenosyl-L-methionine => 2-Octaprenyl-3-methyl-6-methoxy-1,4-benzoquinone + S-Adenosyl-homocysteine + H+  (cytosol)
   Genes: limn:HKT17_03515

Genes: gvh:HMPREF9231_0993, gvg:HMPREF0421_20325, gvh:HMPREF9231_0222, limn:HKT17_03515